Carbohydrate-active enzymes of one genome, by CAZy family (locus or protein name [GenBank protein]).
Glycoside Hydrolases (GH) in 6 proteins; GlycosylTransferases (GT) in 2 proteins; Carbohydrate Esterases (CE) in 1 proteins; Carbohydrate-Binding Modules (CBM) in 2 proteins

GH13 (2): MCCG_0218 [AJK51208.1]; MCCG_0202 (fragment) [AJK51197.1]
GH31 (1): MCCG_0182 [AJK51181.1]
GH65 (1): MCCG_0217 (fragment) [AJK51207.1]
GT2 (1): MCCG_0081 [AJK51083.1]
GTnc (1): MCCG_0816 [AJK51755.1]
CE9 (1): MCCG_0520 [AJK51480.1]
CBM34+GH13 (2): MCCG_0203 (fragment) [AJK51198.1]; MCCG_0200 (fragment) [AJK51196.1]

Name of this entry: Mycoplasma capricolum subsp. capripneumoniae 87001.